MapMan bin: Cytoskeleton organisation > actin and tubulin folding > Prefoldin co-chaperone complex > component PFD6
Species: Vaccinium macrocarpon
Database: MapMan bin assignment (PLAZA 5.0)
Identifier: 20.3.2.6
Parent bin: Cytoskeleton organisation > actin and tubulin folding > Prefoldin co-chaperone complex

Genes assigned to this bin (1):
- vmacro04021
